Organism: Mesomycoplasma conjunctivae HRC/581. Proteins placed by automatic annotation (unreviewed entries).

Sub-pathway: nicotinate D-ribonucleotide from nicotinate
Step 1 of 1: nicotinate phosphoribosyltransferase (EC 6.3.4.21); nicotinate-nucleotide diphosphorylase (carboxylating) (EC 2.4.2.19). Genes: MCJ_003220 (C5J6C1)
  5-phospho-alpha-D-ribose 1-diphosphate + nicotinate + ATP + H2O = nicotinate beta-D-ribonucleotide + ADP + phosphate + diphosphate [RHEA:36163]
  nicotinate beta-D-ribonucleotide + CO2 + diphosphate = quinolinate + 5-phospho-alpha-D-ribose 1-diphosphate + 2 H(+) [RHEA:12733]

Sub-pathway: deamido-NAD(+) from nicotinate D-ribonucleotide
Step 1 of 1: nicotinate-nucleotide adenylyltransferase (EC 2.7.7.18); bis(5'-nucleosyl)-tetraphosphatase (symmetrical) (EC 3.6.1.41). Genes: nadD (MCJ_000880, C5J5P0)
  nicotinate beta-D-ribonucleotide + ATP + H(+) = deamido-NAD(+) + diphosphate [RHEA:22860]
  P(1),P(4)-bis(5'-adenosyl) tetraphosphate + H2O = 2 ADP + 2 H(+) [RHEA:24252]

Sub-pathway: NAD(+) from deamido-NAD(+) (ammonia route)
Step 1 of 1: NAD(+) synthase (EC 6.3.1.5). Genes: nadE (MCJ_006050, C5J737)
  deamido-NAD(+) + NH4(+) + ATP = AMP + diphosphate + NAD(+) + H(+) [RHEA:21188]

Pathway: NAD(+) biosynthesis (cofactor biosynthesis) in Mesomycoplasma conjunctivae HRC/581.
